A KEGG organism pathway
Organism: Pogonomyrmex barbatus (red harvester ant) (Eukaryotes > Animals > Insects > Hymenoptera)
The steps and any description are KEGG's general ones. This genome's genes are matched to them by orthology.

Reactions:
  Hydrogen selenide => Selenophosphoric acid. ATP + Hydrogen selenide + H2O <=> AMP + Selenophosphoric acid + Orthophosphate (R03595, EC 2.7.9.3). Catalysed by selenide, water dikinase: Sps1 (105426472).
  O-Phosphoseryl-tRNA(Sec) + Selenophosphoric acid => L-Selenocysteinyl-tRNA(Sec). O-Phosphoseryl-tRNA(Sec) + Selenophosphoric acid + H2O <=> L-Selenocysteinyl-tRNA(Sec) + 2 Orthophosphate (R08224, EC 2.9.1.2). Catalysed by O-phospho-L-seryl-tRNASec:L-selenocysteinyl-tRNA synthase: SecS (105428247).
  Selenate => Adenylyl selenate. ATP + Selenate <=> Diphosphate + Adenylyl selenate (R04929, EC 2.7.7.4). Catalysed by 3'-phosphoadenosine 5'-phosphosulfate synthase: Papss (105433266), 105434132.
  Se-Methyl-L-selenocysteine => Methaneselenol. Se-Methyl-L-selenocysteine + H2O <=> Pyruvate + Ammonia + Methaneselenol (R09366, EC 4.4.1.1, 4.4.1.13). Catalysed by kynurenine---oxoglutarate transaminase / cysteine-S-conjugate beta-lyase / glutamine---phenylpyruvate transaminase: Kyat (105433236); cystathionine gamma-lyase: Cth (105431015), 105431062.
  Se-Methyl-L-selenocysteine => Methylselenopyruvate. Se-Methyl-L-selenocysteine + 4-Methylthio-2-oxobutanoic acid <=> Methylselenopyruvate + L-Methionine (R09373, EC 2.6.1.-). Catalysed by kynurenine---oxoglutarate transaminase / cysteine-S-conjugate beta-lyase / glutamine---phenylpyruvate transaminase: Kyat.
  L-Selenocystathionine => Selenohomocysteine. L-Selenocystathionine + H2O <=> Selenohomocysteine + Ammonia + Pyruvate (R04941, EC 4.4.1.13). Catalysed by kynurenine---oxoglutarate transaminase / cysteine-S-conjugate beta-lyase / glutamine---phenylpyruvate transaminase: Kyat.
  L-Selenomethionine => Methaneselenol. L-Selenomethionine + H2O <=> Methaneselenol + Ammonia + 2-Oxobutanoate (R04770, EC 4.4.1.1). Catalysed by cystathionine gamma-lyase: Cth, 105431062.
  L-Selenomethionine => Selenomethionyl-tRNA(Met). ATP + L-Selenomethionine + tRNA(Met) <=> AMP + Diphosphate + Selenomethionyl-tRNA(Met) (R04773, EC 6.1.1.10). Catalysed by methionyl-tRNA synthetase: MetRS-m (105432454), MetRS (105433378).
  Selenite => Hydrogen selenide. Hydrogen selenide + 3 NADP+ + 3 H2O <=> Selenite + 3 NADPH + 5 H+ (R03596, EC 1.8.1.9). Catalysed by thioredoxin reductase (NADPH): Trxr1 (105424168).
  Methylselenic acid => Methaneselenol. 2 NADPH + 2 H+ + Methylselenic acid <=> 2 NADP+ + 2 H2O + Methaneselenol (R09372, EC 1.8.1.9). Catalysed by thioredoxin reductase (NADPH): Trxr1.

This pathway is Selenocompound metabolism - Pogonomyrmex barbatus (red harvester ant).
KEGG pathway pbar00450
Class: Metabolism > Metabolism of other amino acids
